Pasteurella multocida HuN001
============================

Carbohydrate-active enzymes of this genome, by CAZy family (locus or protein name [GenBank protein]).
Taxonomy ID: 747
Lineage: cellular organisms; Bacteria; Pseudomonadati; Pseudomonadota; Gammaproteobacteria; Pasteurellales; Pasteurellaceae; Pasteurella
Glycoside Hydrolases (GH) in 13 proteins; GlycosylTransferases (GT) in 34 proteins; Carbohydrate Esterases (CE) in 2 proteins; Carbohydrate-Binding Modules (CBM) in 5 proteins

GH3
  KCI89_05115 (NagZ) [QUF01289.1]
GH23
  KCI89_08600 (MltC) [QUE99981.1]
  KCI89_05265 (MltF) [QUE99365.1]
  KCI89_03775 [QUF01041.1]
GH24
  KCI89_02045 [QUF00729.1]
GH32
  KCI89_06220 [QUE99543.1]
GH33
  KCI89_10630 [QUF00340.1]
GH77
  KCI89_02660 (MalQ) [QUF00843.1]
GH102
  KCI89_00265 (MltA) [QUF00413.1]
GH103
  KCI89_02810 [QUF00870.1]
GHnc
  KCI89_09210 (MltG) [QUF00087.1]
GT2
  KCI89_02820 [QUF00872.1]
  KCI89_01125 [QUF01322.1]
  KCI89_08525 [QUE99967.1]
  KCI89_02815 [QUF00871.1]
  KCI89_07835 [QUE99836.1]
GT2+GT2
  KCI89_01135 [QUF00567.1]
GT2+GT45
  KCI89_03335 [QUF00959.1]
GT4
  KCI89_10600 [QUF00334.1]
  KCI89_10580 [QUF00330.1]
GT5
  KCI89_02640 (GlgA) [QUF00839.1]
GT9
  KCI89_08505 [QUF01387.1]
  KCI89_06240 (WaaF) [QUE99547.1]
  KCI89_06245 (RfaC) [QUE99548.1]
  KCI89_09895 [QUF00211.1]
  KCI89_08450 [QUE99954.1]
GT19
  KCI89_05565 (LpxB) [QUE99420.1]
GT25
  KCI89_09900 [QUF00212.1]
  KCI89_02830 [QUF00874.1]
GT28
  KCI89_04730 (MurG) [QUF01218.1]
GT30
  KCI89_08520 (WaaA) [QUE99966.1]
GT32
  KCI89_10000 [QUF00231.1]
GT35
  KCI89_02635 [QUF00838.1]
GT51
  KCI89_01840 (PbpC) [QUF00693.1]
  KCI89_03120 (MrcB) [QUF00919.1]
  KCI89_03785 (MtgA) [QUF01043.1]
  KCI89_09450 [QUF00131.1]
GT52
  KCI89_02835 [QUF00875.1]
GT80
  KCI89_04500 [QUF01174.1]
GT107+GT107
  KCI89_01145 [QUF00569.1]
GT119
  KCI89_05840 (RodA) [QUE99470.1]
  KCI89_04735 (FtsW) [QUF01219.1]
GT121
  KCI89_06150 [QUE99531.1]
GT129
  KCI89_02825 [QUF00873.1]
CE9
  KCI89_00605 (NagA) [QUF00472.1]
CE11
  KCI89_04700 (LpxC) [QUF01212.1]
CBM48+GH13
  KCI89_02650 (GlgX) [QUF00841.1]
  KCI89_02655 (GlgB) [QUF00842.1]
CBM50
  KCI89_05680 (LysM) [QUE99442.1]
CBM50+CBM50
  KCI89_00455 [QUF00445.1]
  KCI89_08100 (NlpD) [QUE99886.1]